Membrane Lipid Metabolism in Anaerococcus mediterraneensis Marseille P2765
Subsystem of EMBL GEMs Anaerococcus mediterraneensis Marseille P2765, a genome-scale metabolic model of Anaerococcus mediterraneensis Marseille P2765. It holds 41 reactions and 5 genes.
The model file names no subsystems; reactions are grouped by the subsystem or pathway that their identifiers have in BiGG, VMH, KEGG or MetaCyc, so a group may be only a fragment of its pathway.

1. Acetyl-CoA acyltransferase (hexadecanoyl-CoA), (r)
   3-Oxooctadecanoyl-CoA + CoA <=> Acetyl-CoA + Palmitoyl-CoA (n-C16:0CoA)  (cytosol)

2. Acetyl-CoA C-acetyltransferase, EC 2.3.1.9
   2 Acetyl-CoA <=> Acetoacetyl-CoA + CoA  (cytosol)
   Genes: WP_072536311.1

3. 3-hydroxyacyl-CoA dehydrogenase (acetoacetyl-CoA), EC 1.1.1.35
   Acetoacetyl-CoA + H+ + NADH <=> (S)-3-Hydroxybutanoyl-CoA + NAD+  (cytosol)
   Genes: WP_072536312.1 or WP_072536326.1

4. 3-hydroxyacyl-CoA dehydratase (3-hydroxybutanoyl-CoA), EC 4.2.1.55
   (S)-3-Hydroxybutanoyl-CoA <=> Crotonoyl-CoA + H2O  (cytosol)
   Genes: WP_072536326.1 or WP_072537836.1

5. Acyl-CoA dehydrogenase (butanoyl-CoA), EC 1.3.99.3
   Butanoyl-CoA + FAD <=> Crotonoyl-CoA + FADH2  (cytosol)
   Genes: WP_072536610.1

6. 3-hydroxyacyl-CoA dehydrogenase (acetoacetyl-CoA), EC 1.1.1.35
   (S)-3-Hydroxybutanoyl-CoA + NAD+ => Acetoacetyl-CoA + H+ + NADH  (cytosol)
   Genes: WP_072536326.1

7. Acetyl-CoA C-acyltransferase (butanoyl-CoA) (r), EC 2.3.1.9
   Acetyl-CoA + Butanoyl-CoA <=> 3-Oxohexanoyl-CoA + CoA  (cytosol)
   Genes: WP_072536311.1

8. 3-hydroxyacyl-CoA dehydrogenase (3-oxohexanoyl-CoA), EC 1.1.1.35
   3-Oxohexanoyl-CoA + H+ + NADH <=> (S)-3-Hydroxyhexanoyl-CoA + NAD+  (cytosol)
   Genes: WP_072536312.1 or WP_072536326.1

9. 3-hydroxyacyl-CoA dehydratase (3-hydroxyhexanoyl-CoA), EC 4.2.1.74
   (S)-3-Hydroxyhexanoyl-CoA <=> H2O + Trans-Hex-2-enoyl-CoA  (cytosol)
   Genes: WP_072536326.1 or WP_072537836.1

10. Acyl-CoA dehydrogenase (hexanoyl-CoA), EC 1.3.99.3
   FAD + Hexanoyl-CoA (n-C6:0CoA) <=> FADH2 + Trans-Hex-2-enoyl-CoA  (cytosol)
   Genes: WP_072536610.1

11. 3-hydroxyacyl-CoA dehydrogenase (3-oxohexanoyl-CoA), EC 1.1.1.35
   (S)-3-Hydroxyhexanoyl-CoA + NAD+ => 3-Oxohexanoyl-CoA + H+ + NADH  (cytosol)
   Genes: WP_072536326.1

12. Acetyl-CoA C-acyltransferase (octanoyl-CoA) (r), EC 2.3.1.9
   Acetyl-CoA + Octanoyl-CoA (n-C8:0CoA) <=> 3-Oxodecanoyl-CoA + CoA  (cytosol)

13. 3-hydroxyacyl-CoA dehydrogenase (3-oxodecanoyl-CoA), EC 1.1.1.35
   3-Oxodecanoyl-CoA + H+ + NADH <=> (S)-3-Hydroxydecanoyl-CoA + NAD+  (cytosol)
   Genes: WP_072536312.1 or WP_072536326.1

14. 3-hydroxyacyl-CoA dehydratase (3-hydroxydecanoyl-CoA), EC 4.2.1.74
   (S)-3-Hydroxydecanoyl-CoA <=> Trans-Dec-2-enoyl-CoA + H2O  (cytosol)
   Genes: WP_072536326.1 or WP_072537836.1

15. Acyl-CoA dehydrogenase (decanoyl-CoA), EC 1.3.99.3
   Decanoyl-CoA (n-C10:0CoA) + FAD <=> Trans-Dec-2-enoyl-CoA + FADH2  (cytosol)
   Genes: WP_072536610.1

16. 3-hydroxyacyl-CoA dehydrogenase (3-oxodecanoyl-CoA), EC 1.1.1.35
   (S)-3-Hydroxydecanoyl-CoA + NAD+ => 3-Oxodecanoyl-CoA + H+ + NADH  (cytosol)
   Genes: WP_072536326.1

17. Acetyl-CoA C-acyltransferase (tetradecanoyl-CoA) (r), EC 2.3.1.9
   Acetyl-CoA + Tetradecanoyl-CoA (n-C14:0CoA) <=> 3-Oxohexadecanoyl-CoA + CoA  (cytosol)

18. 3-hydroxyacyl-CoA dehydrogenase (3-oxohexadecanoyl-CoA), EC 1.1.1.35
   3-Oxohexadecanoyl-CoA + H+ + NADH <=> (S)-3-Hydroxyhexadecanoyl-CoA + NAD+  (cytosol)
   Genes: WP_072536312.1 or WP_072536326.1

19. 3-hydroxyacyl-CoA dehydratase (3-hydroxyhexadecanoyl-CoA), EC 4.2.1.74
   (S)-3-Hydroxyhexadecanoyl-CoA <=> H2O + Trans-Hexadec-2-enoyl-CoA  (cytosol)
   Genes: WP_072536326.1 or WP_072537836.1

20. Acyl-CoA dehydrogenase (hexadecanoyl-CoA), EC 1.3.99.3
   FAD + Palmitoyl-CoA (n-C16:0CoA) <=> FADH2 + Trans-Hexadec-2-enoyl-CoA  (cytosol)
   Genes: WP_072536610.1

21. 3-cis-2-trans-enoyl-CoA isomerase, EC 5.3.3.8
   Hexadecenoyl-CoA (n-C16:1CoA) <=> Trans-Hexadec-2-enoyl-CoA  (cytosol)
   Genes: WP_072537836.1

22. 3-hydroxyacyl-CoA dehydrogenase (3-oxohexadecanoyl-CoA), EC 1.1.1.35
   (S)-3-Hydroxyhexadecanoyl-CoA + NAD+ => 3-Oxohexadecanoyl-CoA + H+ + NADH  (cytosol)
   Genes: WP_072536326.1

23. Acetyl-CoA carboxylase, EC 6.4.1.2
   Acetyl-CoA + ATP + Bicarbonate => ADP + H+ + Malonyl-CoA + Phosphate  (cytosol)

24. Malonyl-CoA-ACP transacylase, EC 2.3.1.86
   Acyl carrier protein + Malonyl-CoA <=> CoA + Malonyl-[acyl-carrier protein]  (cytosol)

25. Acyl-CoA dehydrogenase (octanoyl-CoA), EC 1.3.99.3
   FAD + Octanoyl-CoA (n-C8:0CoA) <=> FADH2 + Trans-Oct-2-enoyl-CoA  (cytosol)
   Genes: WP_072536610.1

26. 3-hydroxyacyl-CoA dehydratase (3-hydroxyoctanoyl-CoA), EC 4.2.1.74
   (S)-3-Hydroxyoctanoyl-CoA <=> H2O + Trans-Oct-2-enoyl-CoA  (cytosol)
   Genes: WP_072536326.1 or WP_072537836.1

27. Acyl-CoA dehydrogenase (dodecanoyl-CoA), EC 1.3.99.3
   Dodecanoyl-CoA (n-C12:0CoA) + FAD => Trans-Dodec-2-enoyl-CoA + FADH2  (cytosol)
   Genes: WP_072536610.1

28. 3-hydroxyacyl-CoA dehydratase (3-hydroxydodecanoyl-CoA), EC 4.2.1.74
   (S)-3-Hydroxydodecanoyl-CoA <=> Trans-Dodec-2-enoyl-CoA + H2O  (cytosol)
   Genes: WP_072536326.1 or WP_072537836.1

29. Acyl-CoA dehydrogenase (tetradecanoyl-CoA), EC 1.3.99.3
   FAD + Tetradecanoyl-CoA (n-C14:0CoA) <=> FADH2 + Trans-Tetradec-2-enoyl-CoA  (cytosol)
   Genes: WP_072536610.1

30. 3-cis-2-trans-enoyl-CoA isomerase, EC 5.3.3.8
   Tetradecenoyl-CoA (n-C14:1CoA) <=> Trans-Tetradec-2-enoyl-CoA  (cytosol)
   Genes: WP_072537836.1

31. 3-hydroxyacyl-CoA dehydratase (3-hydroxytetradecanoyl-CoA), EC 4.2.1.74
   (S)-3-Hydroxytetradecanoyl-CoA <=> H2O + Trans-Tetradec-2-enoyl-CoA  (cytosol)
   Genes: WP_072536326.1 or WP_072537836.1

32. Acyl-CoA dehydrogenase (octadecanoyl-CoA)
   FAD + Stearoyl-CoA (n-C18:0CoA) <=> FADH2 + Trans-Octadec-2-enoyl-CoA  (cytosol)
   Genes: WP_072536610.1

33. 3-cis-2-trans-enoyl-CoA isomerase, EC 5.3.3.8
   Octadecenoyl-CoA (n-C18:1CoA) <=> Trans-Octadec-2-enoyl-CoA  (cytosol)
   Genes: WP_072537836.1

34. 3-hydroxyacyl-CoA dehydratase (3-hydroxyoctadecanoyl-CoA), EC 4.2.1.134
   (S)-3-Hydroxyoctadecanoyl-CoA <=> H2O + Trans-Octadec-2-enoyl-CoA  (cytosol)
   Genes: WP_072537836.1

35. 3-hydroxyacyl-CoA dehydrogenase (3-oxooctadecanoyl-CoA), peroxisomal, EC 1.1.1.35
   3-Oxooctadecanoyl-CoA + H+ + NADH <=> (S)-3-Hydroxyoctadecanoyl-CoA + NAD+  (cytosol)
   Genes: WP_072536312.1 or WP_072536326.1

36. 3-hydroxyacyl-CoA dehydrogenase (3-oxooctanoyl-CoA), EC 1.1.1.35
   3-Oxooctanoyl-CoA + H+ + NADH <=> (S)-3-Hydroxyoctanoyl-CoA + NAD+  (cytosol)
   Genes: WP_072536312.1 or WP_072536326.1

37. 3-hydroxyacyl-CoA dehydrogenase (3-oxooctanoyl-CoA), EC 1.1.1.35
   (S)-3-Hydroxyoctanoyl-CoA + NAD+ => 3-Oxooctanoyl-CoA + H+ + NADH  (cytosol)
   Genes: WP_072536326.1

38. 3-hydroxyacyl-CoA dehydrogenase (3-oxododecanoyl-CoA), EC 1.1.1.35
   3-Oxododecanoyl-CoA + H+ + NADH <=> (S)-3-Hydroxydodecanoyl-CoA + NAD+  (cytosol)
   Genes: WP_072536312.1 or WP_072536326.1

39. 3-hydroxyacyl-CoA dehydrogenase (3-oxododecanoyl-CoA), EC 1.1.1.35
   (S)-3-Hydroxydodecanoyl-CoA + NAD+ => 3-Oxododecanoyl-CoA + H+ + NADH  (cytosol)
   Genes: WP_072536326.1

40. 3-hydroxyacyl-CoA dehydrogenase (3-oxotetradecanoyl-CoA), EC 1.1.1.35
   3-Oxotetradecanoyl-CoA + H+ + NADH <=> (S)-3-Hydroxytetradecanoyl-CoA + NAD+  (cytosol)
   Genes: WP_072536312.1 or WP_072536326.1

41. 3-hydroxyacyl-CoA dehydrogenase (3-oxotetradecanoyl-CoA), EC 1.1.1.35
   (S)-3-Hydroxytetradecanoyl-CoA + NAD+ => 3-Oxotetradecanoyl-CoA + H+ + NADH  (cytosol)
   Genes: WP_072536326.1